Heme O biosynthesis in Arthrobacter mobilis

Class: Porphyrin-containing compound metabolism. Proteins placed by automatic annotation (unreviewed entries).

Sub-pathway: heme O from protoheme
Step 1 of 1: heme o synthase (EC 2.5.1.141). Genes: ctaB (HGG74_04785, A0A7X6HCU3)
  heme b + (2E,6E)-farnesyl diphosphate + H2O = Fe(II)-heme o + diphosphate [RHEA:28070]
